RNA degradation - Weissella paramesenteroides
KEGG pathway wpa03018
Organism: Weissella paramesenteroides (Prokaryotes > Bacteria > Bacilli > Weissella)
Derived from the reference map by orthology, which does not show that the pathway is active here.
Class: Genetic Information Processing > Folding, sorting and degradation

The correct processing, quality control and turnover of cellular RNA molecules are critical to many aspects in the expression of genetic information. In eukaryotes, two major pathways of mRNA decay exist and both pathways are initiated by poly(A) shortening of the mRNA. In the 5' to 3' pathway, this is followed by decapping which then permits the 5' to 3' exonucleolytic degradation of transcripts. In the 3' to 5' pathway, the exosome, a large multisubunit complex, plays a key role. The exosome exists in archaeal cells, too. In bacteria, endoribonuclease E, a key enzyme involved in RNA decay and processing, organizes a protein complex called degradosome. RNase E or R interacts with the phosphate-dependent exoribonuclease polynucleotide phosphorylase, DEAD-box helicases, and additional factors in the RNA-degrading complex.

[Genes]
- CO680_05905: phosphopyruvate hydratase [K01689; EC 4.2.1.11]
- rnr (CO680_05895): ribonuclease R [K12573; EC 3.1.13.1]
- CO680_06765: ATP-dependent helicase [K05592; EC 5.6.2.7]
- recQ (CO680_00930): DNA helicase RecQ [K03654; EC 5.6.2.4]
- CO680_04335: ATP-dependent DNA helicase RecQ [K03654; EC 5.6.2.4]
- rny (CO680_06195): ribonuclease Y [K18682; EC 3.1.-.-]
- CO680_02725: RNase J family beta-CASP ribonuclease [K12574; EC 3.1.-.-]
- CO680_03040: ribonuclease J [K12574; EC 3.1.-.-]
- CO680_04565: molecular chaperone DnaK [K04043]
- groL (CO680_01305): chaperonin GroEL [K04077; EC 5.6.1.7]
- CO680_07565: RNA degradosome polyphosphate kinase [K00937; EC 2.7.4.1]
